Organism: Saimiri boliviensis boliviensis. Proteins placed by automatic annotation (unreviewed entries).

Member. Genes: ENSSBOG00000026274.1 (A0A2K6TIA2)
  1D-myo-inositol 3,4-bisphosphate + H2O = 1D-myo-inositol 3-phosphate + phosphate [RHEA:43388]
Member. Genes: ENSSBOG00000036160.1 (A0A2K6V898)
  1D-myo-inositol 3,4-bisphosphate + H2O = 1D-myo-inositol 3-phosphate + phosphate [RHEA:43388]
  1D-myo-inositol 1,3,4-trisphosphate + H2O = 1D-myo-inositol 1,3-bisphosphate + phosphate [RHEA:43392]
Member. Genes: ENSSBOG00000036160.1 (A0A2K6V8C0)
  1D-myo-inositol 1,3,4-trisphosphate + H2O = 1D-myo-inositol 1,3-bisphosphate + phosphate [RHEA:43392]
  1D-myo-inositol 3,4-bisphosphate + H2O = 1D-myo-inositol 3-phosphate + phosphate [RHEA:43388]

Pathway: phosphatidylinositol signaling pathway (signal transduction) in Saimiri boliviensis boliviensis.
